Organism: Lotus japonicus
Source: MapMan bin assignment (PLAZA 5.0)

Genes assigned to this bin (3):
- Lj3g0027471
- Lj3g0011406
- Lj3g0025170

MapMan bin: Nutrient uptake > metal homeostasis > iron > long-distance iron transport > ferric cation chelator protein (FPN)
Identifier: 25.4.2.5.2
Parent bin: Nutrient uptake > metal homeostasis > iron > long-distance iron transport
